Plant polysaccharide degradation in Bacteroides fragilis ERR1203962
Subsystem of AGORA2 Bacteroides fragilis ERR1203962, a genome-scale metabolic model of Bacteroides fragilis ERR1203962, version 2.01. It holds 7 reactions and 5 genes.

1. arabinotriose arabinosidase, periplasmatic
   Arabinotriose + 2 H2O => 3 L-arabinose  (periplasm)

2. Arabinoxylan degradation, gut microbiota specific, periplasmatic
   Arabinoxylan + 53 H2O => 18 L-arabinose + 3 D-Galactose + 3 D-glucose + 30 aldehydo-D-xylose  (periplasm)

3. a-galactosidase (melibiose), EC 3.2.1.22
   H2O + Melibiose => D-Galactose + D-glucose  (cytosol)
   Genes: ERR1203962.contigs.RAST.CDS.4412 or ERR1203962.contigs.RAST.CDS.1737 or ERR1203962.contigs.RAST.CDS.2993 or ERR1203962.contigs.RAST.CDS.1231 or ERR1203962.contigs.RAST.CDS.4406
   MetaNetX MNXR93706

4. a-galactosidase (stachyose), EC 3.2.1.22
   H2O + Stachyose <=> D-Galactose + Raffinose  (cytosol)
   Genes: ERR1203962.contigs.RAST.CDS.1737 or ERR1203962.contigs.RAST.CDS.4412 or ERR1203962.contigs.RAST.CDS.1231 or ERR1203962.contigs.RAST.CDS.2993 or ERR1203962.contigs.RAST.CDS.4406
   MetaNetX MNXR35877

5. Raffinose galactohydrolase, EC 3.2.1.22
   H2O + Raffinose => D-Galactose + Sucrose  (cytosol)
   Genes: ERR1203962.contigs.RAST.CDS.4406 or ERR1203962.contigs.RAST.CDS.1737 or ERR1203962.contigs.RAST.CDS.4412 or ERR1203962.contigs.RAST.CDS.1231 or ERR1203962.contigs.RAST.CDS.2993
   MetaNetX MNXR32322

6. sucrose hydrolyzing enzyme, EC 3.2.1.26
   H2O + Sucrose => D-Fructose + D-glucose  (cytosol)
   MetaNetX MNXR93687

7. Xylotetraose degradation
   4 H2O + Xylooligosaccharide, xylotetraose => 4 aldehydo-D-xylose  (cytosol)